EMBL GEMs Pseudoduganella violaceinigra DSM 15887: Anaplerotic Reactions
Organism: Pseudoduganella violaceinigra DSM 15887
6 reactions and 7 genes.
The model file names no subsystems; reactions are grouped by the subsystem or pathway that their identifiers have in BiGG, VMH, KEGG or MetaCyc, so a group may be only a fragment of its pathway.

reaction | equation | compartment | EC | gene rule | PMID
Isocitrate lyase | Isocitrate → Glyoxylate + Succinate | cytosol | 4.1.3.1 | WP_028101412.1 or WP_028104101.1 | -
Malic enzyme (NADP) | L-Malate + NADP+ → CO2 + NADPH + Pyruvate | cytosol | 1.1.1.40 | WP_028102007.1 | -
Inorganic diphosphatase | H2O + Diphosphate → H+ + 2 Phosphate | cytosol | 3.6.1.1 | WP_028103927.1 or WP_028104445.1 | -
Inorganic triphosphatase | H2O + Inorganic triphosphate → H+ + Phosphate + Diphosphate | cytosol | 3.6.1.25 | WP_028104445.1 | -
Phosphoenolpyruvate carboxylase | CO2 + H2O + Phosphoenolpyruvate → H+ + Oxaloacetate + Phosphate | cytosol | 4.1.1.31 | WP_028103932.1 | -
Phosphoenolpyruvate carboxykinase | ATP + Oxaloacetate → ADP + CO2 + Phosphoenolpyruvate | cytosol | 4.1.1.49 | WP_028103583.1 | -

Genes: WP_028101412.1, WP_028104101.1, WP_028102007.1, WP_028103927.1, WP_028104445.1, WP_028103932.1, WP_028103583.1